Organism: Paenibacillus rhizovicinus. Proteins placed by automatic annotation (unreviewed entries).

Sub-pathway: dimethylallyl diphosphate from (2E)-4-hydroxy-3-methylbutenyl diphosphate
Step 1 of 1: 4-hydroxy-3-methylbut-2-enyl diphosphate reductase (EC 1.17.7.4). Genes: ispH (GZH47_07355, A0A6C0NYA2)
  isopentenyl diphosphate + 2 oxidized [2Fe-2S]-[ferredoxin] + H2O = (2E)-4-hydroxy-3-methylbut-2-enyl diphosphate + 2 reduced [2Fe-2S]-[ferredoxin] + 2 H(+) [RHEA:24488]
  dimethylallyl diphosphate + 2 oxidized [2Fe-2S]-[ferredoxin] + H2O = (2E)-4-hydroxy-3-methylbut-2-enyl diphosphate + 2 reduced [2Fe-2S]-[ferredoxin] + 2 H(+) [RHEA:24825]

Pathway: dimethylallyl diphosphate biosynthesis (isoprenoid biosynthesis) in Paenibacillus rhizovicinus.
